# Apoptosis - fly - Drosophila willistoni
KEGG pathway dwi04214
Organism: Drosophila willistoni (Eukaryotes > Animals > Insects > Diptera)
Genes are placed on KEGG's reference pathway by orthology. The organism may not use every step.
Class: Cellular Processes > Cell growth and death

Apoptosis, or programmed cell death, is a critical factor in homeostasis in all multicellular organisms, playing a crucial role in removing excess unwanted cells without stimulation of an immune response. Caspases are the central components of the apoptotic response. In Drosophila, Dark promotes activation of the initiator caspase Dronc. Drosophila inhibitor of apoptosis protein 1 (DIAP1) inhibits Dronc and the effector caspases Drice and Dcp-1. RHG family proteins such as Rpr, Hid, Grim, Sickle, and Jafrac-2 promote cell death, in part by disrupting DIAP1's ability to inhibit caspase activity. Proapoptotic proteins such as caspases and RHG proteins are regulated through multiple pathways. The Drosophila steroid hormone ecdysone mediates cell death by controling the up-regulation of a number of proapoptotic genes. Cytotoxic stress such as DNA damage can activate P53, which in turn induces the expression of RHG genes. Eiger can initiate cell death through an IAP-sensitive cell death pathway via JNK signaling. Hid, a member of the RHG family, is negatively regulated by the epidermal growth factor (EGF) receptor-dependent survival signaling and positively regulated by the tumor suppressors Hippo, Salvador, and Warts.

Interactions and regulation (reference wiring, genes placed by orthology)
- usp/6640202 [NR1H1] induces expression of 6645575 [RPR], Dronc, Eip74EF, br and Eip93F.
- Eip93F induces expression of hid, Dark, Dronc, Decay group (Decay, 6647739 [CASP7], 6647740 [CASP7], 6647741 [CASP7]) and 6646001 [STRICA].
- br induces expression of 6645575 [RPR], Dronc, hid and Decay group.
- Eip74EF induces expression of hid and Decay group.
- Debcl inhibits Buffy.
- Buffy inhibits the complex of Drp1 + Debcl.
- Buffy indirectly inhibits Dark.
- Dark activates Dronc.
- Dronc activates Decay group.
- Decay group inhibits bic, 6640887 [LMNB]/6646556 [LMNB], eIF5 and Parp1.
- 6645575 [RPR] inhibits Marf/124460292 [MFN2].
- PEK activates crc.
- 6644580 [CASP8] activates Decay group.
- Bruce inhibits grim and 6645575 [RPR].
- Egfr activates Ras85D.
- Ras85D activates 6648391 [BRAF].
- 6648391 [BRAF] activates rl.
- rl inhibits hid.
- The complex of hpo + sav + wts induces expression of hid.
- Traf4 activates Ask1.
- Ask1 indirectly activates bsk.
- bsk activates Jra and kay by phosphorylation.
- kay induces expression of hid and puc.
- puc inhibits bsk.
- Jra induces expression of hid and puc.
- tefu activates p53.
- p53 induces expression of 6645572 [SKL], grim, 6645575 [RPR] and hid.
- mei-41 activates p53.
- Traf6 activates the complex of Tab2 + Tak1.
- Tak1 activates hep by phosphorylation.
- hep activates bsk by phosphorylation.

Genes
- 6640202: ecdysone receptor [K14034]
- usp (6648529): protein ultraspiracle [K14030]
- 6645575: cell death protein rpr [K20014]
- Dronc (6638916): caspase Dronc [K20009; EC 3.4.22.-]
- Eip74EF (6645405): ecdysone-induced protein 74EF isoform X2 [K09428]
- br (6652887): broad-complex core protein isoforms 1/2/3/4/5 isoform X1 [K02174]
- Eip93F (6651118): mushroom body large-type Kenyon cell-specific protein 1 isoform X1 [K20015]
- hid (6645270): cell death protein hid [K20016]
- Decay (6646969): caspase-3 [K04397; EC 3.4.22.60]
- 6647739: caspase [K04397; EC 3.4.22.60]
- 6647740: caspase [K04397; EC 3.4.22.60]
- 6647741: caspase [K04397; EC 3.4.22.60]
- Dark (6640154): uncharacterized protein LOC6640154 [K02084]
- 6646001: mucin-5AC [K20010; EC 3.4.22.-]
- Debcl (6639783): bcl-2-related ovarian killer protein homolog B [K02561]
- Buffy (6646274): bcl-2-related ovarian killer protein isoform X1 [K20017]
- Drp1 (6644113): dynamin-1-like protein [K17065; EC 3.6.5.5]
- 124460292: transmembrane GTPase fzo [K06030; EC 3.6.5.-]
- Marf (6644538): transmembrane GTPase Marf isoform X4 [K06030; EC 3.6.5.-]
- Cyt-c-p (6641834): cytochrome c-2 [K08738]
- Cyt-c-d (6643456): cytochrome c-1 [K08738]
- 6643909: translocator protein [K05770]
- AIF (6642390): putative apoptosis-inducing factor 1, mitochondrial isoform X2 [K04727; EC 1.-.-.-]
- Miro (6651529): mitochondrial Rho GTPase isoform X2 [K07870; EC 3.6.5.-]
- Bruce (6651097): baculoviral IAP repeat-containing protein 6 isoform X7 [K10586; EC 2.3.2.23]
- Prx4 (6638712): peroxiredoxin-2 [K03386; EC 1.11.1.24]
- grim (6645578): cell death protein Grim [K20018]
- 6645572: uncharacterized protein LOC6645572 [K20019]
- PEK (6649722): eukaryotic translation initiation factor 2-alpha kinase isoform X1 [K08860; EC 2.7.11.1]
- crc (6646727): activating transcription factor of chaperone isoform X2 [K04374]
- HtrA2 (6647029): serine protease HTRA2, mitochondrial [K08669; EC 3.4.21.108]
- 6644580: caspase-8 [K04398; EC 3.4.22.61]
- 6652113: caspase-1 [K20008; EC 3.4.22.-]
- bic (6638518): transcription factor BTF3 homolog 4 [K01527]
- eIF5 (6648324): eukaryotic translation initiation factor 5 [K03262]
- 6640887: lamin-C [K07611]
- 6646556: lamin Dm0 [K07611]
- Parp1 (6651643): poly [ADP-ribose] polymerase [K24070; EC 2.4.2.30]
- Egfr (6637989): epidermal growth factor receptor isoform X2 [K04361; EC 2.7.10.1]
- Ras85D (6650000): ras-like protein 1 [K07827]
- 6648391: raf homolog serine/threonine-protein kinase Raf isoform X1 [K04365; EC 2.7.11.1]
- rl (6652698): mitogen-activated protein kinase ERK-A [K04371; EC 2.7.11.24]
- hpo (6640692): serine/threonine-protein kinase hippo [K04412]
- sav (6650891): scaffold protein salvador isoform X2 [K16686]
- wts (6651241): serine/threonine-protein kinase Warts [K08791; EC 2.7.11.1]
- Traf4 (6644043): TNF receptor-associated factor 4 [K09848]
- Ask1 (6649486): mitogen-activated protein kinase kinase kinase 15 [K04426; EC 2.7.11.25]
- egr (6638195): protein eiger isoform X1 [K16678]
- Traf6 (6641099): TNF receptor-associated factor 6 [K03175; EC 2.3.2.27]
- Tak1 (6641216): mitogen-activated protein kinase kinase kinase 7 [K04427; EC 2.7.11.25]
- Tab2 (6637980): putative mediator of RNA polymerase II transcription subunit 12 isoform X1 [K04404]
- hep (6648557): dual specificity mitogen-activated protein kinase kinase hemipterous [K04431; EC 2.7.12.2]
- bsk (6649965): stress-activated protein kinase JNK isoform X1 [K04440; EC 2.7.11.24]
- Jra (6640122): transcription factor AP-1 [K04448]
- kay (6647957): transcription factor kayak isoform X2 [K09031]
- puc (6651626): tyrosine-protein phosphatase vhp-1 isoform X1 [K20216; EC 3.1.3.16, 3.1.3.48]
- tefu (6651745): serine/threonine-protein kinase ATM [K04728; EC 2.7.11.1]
- mei-41 (6640116): serine/threonine-protein kinase ATR [K06640; EC 2.7.11.1]
- p53 (6647791): cellular tumor antigen p53 isoform X2 [K10149]
